DNA replication - Iamia sp. SCSIO 61187
KEGG pathway iam03030
Organism: Iamia sp. SCSIO 61187 (Prokaryotes > Bacteria > Actinomycetota > Iamia)
Derived from the reference map by orthology, which does not show that the pathway is active here.
Class: Genetic Information Processing > Replication and repair

A complex network of interacting proteins and enzymes is required for DNA replication. Generally, DNA replication follows a multistep enzymatic pathway. At the DNA replication fork, a DNA helicase (DnaB or MCM complex) precedes the DNA synthetic machinery and unwinds the duplex parental DNA in cooperation with the SSB or RPA. On the leading strand, replication occurs continuously in a 5 to 3 direction, whereas on the lagging strand, DNA replication occurs discontinuously by synthesis and joining of short Okazaki fragments. In prokaryotes, the leading strand replication apparatus consists of a DNA polymerase (pol III core), a sliding clamp (beta), and a clamp loader (gamma delta complex). The DNA primase (DnaG) is needed to form RNA primers. Normally, during replication of the lagging-strand DNA template, an RNA primer is removed either by an RNase H or by the 5 to 3 exonuclease activity of DNA pol I, and the DNA ligase joins the Okazaki fragments. In eukaryotes, three DNA polymerases (alpha, delta, and epsilon) have been identified. DNA primase forms a permanent complex with DNA polymerase alpha. PCNA and RFC function as a clamp and a clamp loader. FEN 1 and RNase H1 remove the RNA from the Okazaki fragments and DNA ligase I joins the DNA.

## Genes
  HC251_15745: DEDD exonuclease domain-containing protein [K02342; EC 2.7.7.7]
  dnaE (HC251_10505): DNA polymerase III subunit alpha [K02337; EC 2.7.7.7]
  dnaX (HC251_23005): DNA polymerase III subunit gamma/tau [K02343; EC 2.7.7.7]
  HC251_20945: hypothetical protein [K02341; EC 2.7.7.7]
  HC251_15635: hypothetical protein [K02340; EC 2.7.7.7]
  dnaN (HC251_00010): DNA polymerase III subunit beta [K02338; EC 2.7.7.7]
  dnaB (HC251_24460): replicative DNA helicase [K02314; EC 5.6.2.3]
  dnaG (HC251_10095): DNA primase [K02316; EC 2.7.7.101]
  HC251_19420: toprim domain-containing protein [K02316; EC 2.7.7.101]
  HC251_24930: toprim domain-containing protein [K02316; EC 2.7.7.101]
  HC251_12430: single-stranded DNA-binding protein [K03111]
  ssb (HC251_24475): single-stranded DNA-binding protein [K03111]
  HC251_05960: ribonuclease HII [K03470; EC 3.1.26.4]
  polA (HC251_13445): DNA polymerase I [K02335; EC 2.7.7.7]
  ligA (HC251_20420): NAD-dependent DNA ligase LigA [K01972; EC 6.5.1.2]
